Cyanoamino acid metabolism - Panicum virgatum (switchgrass)
KEGG pathway pvir00460
Organism: Panicum virgatum (switchgrass) (Eukaryotes > Plants > Monocots > Grass family)
Derived from the reference map by orthology, which does not show that the pathway is active here.
Class: Metabolism > Metabolism of other amino acids

[Cyanogenic glycoside biosynthesis, tyrosine => dhurrin (module M00369, partly present)]
1. L-Tyrosine => N-Hydroxy-L-tyrosine. L-Tyrosine + Oxygen + [Reduced NADPH---hemoprotein reductase] <=> N-Hydroxy-L-tyrosine + [Oxidized NADPH---hemoprotein reductase] + H2O (R00730, EC 1.14.14.36). Catalysed by tyrosine N-monooxygenase: 120669225.
2. N-Hydroxy-L-tyrosine => N,N-Dihydroxy-L-tyrosine. N-Hydroxy-L-tyrosine + Oxygen + [Reduced NADPH---hemoprotein reductase] <=> N,N-Dihydroxy-L-tyrosine + [Oxidized NADPH---hemoprotein reductase] + H2O (R04460, EC 1.14.14.36). Catalysed by tyrosine N-monooxygenase: 120669225.
3. N,N-Dihydroxy-L-tyrosine => (E)-4-Hydroxyphenylacetaldoxime. N,N-Dihydroxy-L-tyrosine <=> (E)-4-Hydroxyphenylacetaldehyde oxime + CO2 + H2O (R07190, EC 1.14.14.36). Catalysed by tyrosine N-monooxygenase: 120669225.
4. (E)-4-Hydroxyphenylacetaldoxime => (S)-4-Hydroxymandelonitrile. (E)-4-Hydroxyphenylacetaldehyde oxime + [Reduced NADPH---hemoprotein reductase] + Oxygen <=> (S)-4-Hydroxymandelonitrile + [Oxidized NADPH---hemoprotein reductase] + 2 H2O (R05728, EC 1.14.14.37). Catalysed by 4-hydroxyphenylacetaldehyde oxime monooxygenase: 120685182, 120703721, 120645955, 120649096, 120654079, 120669347.
5. (S)-4-Hydroxymandelonitrile => Dhurrin. Reaction R04296. No gene is listed for this step.

[Further reactions]
* Formamide => Ammonia. Formamide + H2O <=> Formate + Ammonia (R00524, EC 3.5.1.49). Catalysed by formamidase: 120674988, 120708156, 120710187.
* Hydrogen cyanide + L-Cysteine => 3-Cyano-L-alanine. L-Cysteine + Hydrogen cyanide <=> Hydrogen sulfide + 3-Cyano-L-alanine (R03524, EC 4.4.1.9). Catalysed by L-3-cyanoalanine synthase/ cysteine synthase: 120639762, 120682197.
* 3-Cyano-L-alanine => L-Aspartate. 3-Cyano-L-alanine + 2 H2O <=> L-Aspartate + Ammonia (R00486, EC 3.5.5.4). Catalysed by beta-cyano-L-alanine hydratase/nitrilase: 120656561, 120709983, 120709990, 120710000, 120710008, 120710018, 120710030.
* L-Asparagine => L-Aspartate. L-Asparagine + H2O <=> L-Aspartate + Ammonia (R00485, EC 3.5.1.1). Catalysed by L-asparaginase / beta-aspartyl-peptidase: 120650418, 120681451.
* 3-Cyano-L-alanine => L-Asparagine. L-Asparagine <=> 3-Cyano-L-alanine + H2O (R01267, EC 3.5.5.4, 4.2.1.65). Catalysed by beta-cyano-L-alanine hydratase/nitrilase: 120656561, 120709983, 120709990, 120710000, 120710008, 120710018, 120710030.
* 3-Cyano-L-alanine => gamma-Glutamyl-beta-cyanoalanine. 3-Cyano-L-alanine + L-Glutamate <=> gamma-Glutamyl-beta-cyanoalanine + H2O (R03970, EC 2.3.2.2). Catalysed by gamma-glutamyltranspeptidase / glutathione hydrolase / leukotriene-C4 hydrolase: 120642274, 120705974, 120675701, 120683571.
* 3-Aminopropiononitrile => gamma-Glutamyl-beta-aminopropiononitrile. 3-Aminopropiononitrile + L-Glutamate <=> gamma-Glutamyl-beta-aminopropiononitrile + H2O (R03971, EC 2.3.2.2). Catalysed by gamma-glutamyltranspeptidase / glutathione hydrolase / leukotriene-C4 hydrolase: 120642274, 120705974, 120675701, 120683571.
* Dhurrin => (S)-4-Hydroxymandelonitrile. Dhurrin + H2O <=> (S)-4-Hydroxymandelonitrile + beta-D-Glucose (R10035, EC 3.2.1.21). Catalysed by beta-glucosidase: 120670390, 120685483, 120699421, 120641225, 120641226, 120641227, 120641228, 120703262, 120643691, 120643696, 120704254, 120690099, 120674574, 120690661, 120706387, 120646882, 120646884, 120661207, 120661208, 120675838, 120662731, 120676844, 120663346, 120649759, 120680524, 120695469, 120710368, 120665721, 120681143, 120681834, 120712111, 120667753, 120668407, 120668491, 120683152, 120683162, 120683169, 120683373, 120683397, 120683648, 120683656, 120683711, 120683736, 120698934, 120698937, 120698943; beta-glucosidase: 120690099, 120649759, 120673608, 120690100, 120690101, 120649761, 120649762, 120665307, 120665820, 120712852, 120712978, 120713057, 120654561, 120698506, 120699083; beta-glucosidase: 120701496, 120642425, 120642426, 120642428, 120642550, 120689807, 120662051, 120650064, 120650065, 120694715, 120666067, 120681210, 120681827, 120682138, 120682991.
* Glycine <=> L-Serine. 5,10-Methylenetetrahydrofolate + Glycine + H2O <=> Tetrahydrofolate + L-Serine (R00945, EC 2.1.2.1). Catalysed by glycine hydroxymethyltransferase: 120699310, 120672564, 120673746, 120706680, 120706692, 120692176, 120649829, 120708830.
* Mandelonitrile => Hydrogen cyanide. Mandelonitrile <=> Hydrogen cyanide + Benzaldehyde (R01767, EC 4.1.2.10). Catalysed by (R)-mandelonitrile lyase: 120671531, 120704924.
* Prunasin => Mandelonitrile. Prunasin + H2O <=> Mandelonitrile + D-Glucose (R02558, EC 3.2.1.21). Catalysed by beta-glucosidase: 120670390, 120685483, 120699421, 120641225, 120641226, 120641227, 120641228, 120703262, 120643691, 120643696, 120704254, 120690099, 120674574, 120690661, 120706387, 120646882, 120646884, 120661207, 120661208, 120675838, 120662731, 120676844, 120663346, 120649759, 120680524, 120695469, 120710368, 120665721, 120681143, 120681834, 120712111, 120667753, 120668407, 120668491, 120683152, 120683162, 120683169, 120683373, 120683397, 120683648, 120683656, 120683711, 120683736, 120698934, 120698937, 120698943; beta-glucosidase: 120690099, 120649759, 120673608, 120690100, 120690101, 120649761, 120649762, 120665307, 120665820, 120712852, 120712978, 120713057, 120654561, 120698506, 120699083; beta-glucosidase: 120701496, 120642425, 120642426, 120642428, 120642550, 120689807, 120662051, 120650064, 120650065, 120694715, 120666067, 120681210, 120681827, 120682138, 120682991.
* Amygdalin => Prunasin. Prunasin + D-Glucose <=> Amygdalin + H2O (R02985, EC 3.2.1.21). Catalysed by beta-glucosidase: 120670390, 120685483, 120699421, 120641225, 120641226, 120641227, 120641228, 120703262, 120643691, 120643696, 120704254, 120690099, 120674574, 120690661, 120706387, 120646882, 120646884, 120661207, 120661208, 120675838, 120662731, 120676844, 120663346, 120649759, 120680524, 120695469, 120710368, 120665721, 120681143, 120681834, 120712111, 120667753, 120668407, 120668491, 120683152, 120683162, 120683169, 120683373, 120683397, 120683648, 120683656, 120683711, 120683736, 120698934, 120698937, 120698943; beta-glucosidase: 120690099, 120649759, 120673608, 120690100, 120690101, 120649761, 120649762, 120665307, 120665820, 120712852, 120712978, 120713057, 120654561, 120698506, 120699083; beta-glucosidase: 120701496, 120642425, 120642426, 120642428, 120642550, 120689807, 120662051, 120650064, 120650065, 120694715, 120666067, 120681210, 120681827, 120682138, 120682991.
* Lotaustralin => (2R)-2-Hydroxy-2-methylbutanenitrile. Lotaustralin + H2O <=> (2R)-2-Hydroxy-2-methylbutanenitrile + beta-D-Glucose (R10039, EC 3.2.1.21). Catalysed by beta-glucosidase: 120670390, 120685483, 120699421, 120641225, 120641226, 120641227, 120641228, 120703262, 120643691, 120643696, 120704254, 120690099, 120674574, 120690661, 120706387, 120646882, 120646884, 120661207, 120661208, 120675838, 120662731, 120676844, 120663346, 120649759, 120680524, 120695469, 120710368, 120665721, 120681143, 120681834, 120712111, 120667753, 120668407, 120668491, 120683152, 120683162, 120683169, 120683373, 120683397, 120683648, 120683656, 120683711, 120683736, 120698934, 120698937, 120698943; beta-glucosidase: 120690099, 120649759, 120673608, 120690100, 120690101, 120649761, 120649762, 120665307, 120665820, 120712852, 120712978, 120713057, 120654561, 120698506, 120699083; beta-glucosidase: 120701496, 120642425, 120642426, 120642428, 120642550, 120689807, 120662051, 120650064, 120650065, 120694715, 120666067, 120681210, 120681827, 120682138, 120682991.
* Linamarin => Acetone cyanohydrin. Linamarin + H2O <=> Acetone cyanohydrin + beta-D-Glucose (R10040, EC 3.2.1.21). Catalysed by beta-glucosidase: 120670390, 120685483, 120699421, 120641225, 120641226, 120641227, 120641228, 120703262, 120643691, 120643696, 120704254, 120690099, 120674574, 120690661, 120706387, 120646882, 120646884, 120661207, 120661208, 120675838, 120662731, 120676844, 120663346, 120649759, 120680524, 120695469, 120710368, 120665721, 120681143, 120681834, 120712111, 120667753, 120668407, 120668491, 120683152, 120683162, 120683169, 120683373, 120683397, 120683648, 120683656, 120683711, 120683736, 120698934, 120698937, 120698943; beta-glucosidase: 120690099, 120649759, 120673608, 120690100, 120690101, 120649761, 120649762, 120665307, 120665820, 120712852, 120712978, 120713057, 120654561, 120698506, 120699083; beta-glucosidase: 120701496, 120642425, 120642426, 120642428, 120642550, 120689807, 120662051, 120650064, 120650065, 120694715, 120666067, 120681210, 120681827, 120682138, 120682991.
